A KEGG organism pathway
Organism: Paraburkholderia terrae (Prokaryotes > Bacteria > Betaproteobacteria > Paraburkholderia)
Genes are placed on KEGG's reference pathway by orthology. The organism may not use every step.

Reactions
- Phosphoenolpyruvate <=> 3-Phosphonopyruvate (R00661, EC 5.4.2.9). Catalysed by phosphoenolpyruvate phosphomutase: aepX (C2L65_27420).
- 3-Phosphonopyruvate => Phosphonoacetaldehyde. 3-Phosphonopyruvate <=> Phosphonoacetaldehyde + CO2 (R04053, EC 4.1.1.82). Catalysed by phosphonopyruvate decarboxylase: aepY (C2L65_27415).
- Phosphonoacetaldehyde => Phosphonoacetate. Phosphonoacetaldehyde + NAD+ + H2O <=> Phosphonoacetate + NADH + H+ (R04251, EC 1.2.1.-). Catalysed by phosphonoacetaldehyde dehydrogenase: phnY (C2L65_20775), phnY (C2L65_30155).
- Phosphonoacetate => Acetate. Phosphonoacetate + H2O <=> Acetate + Orthophosphate (R00318, EC 3.11.1.2). Catalysed by phosphonoacetate hydrolase: phnA (C2L65_20770), phnA (C2L65_30160).
- Methylphosphonate => alpha-D-Ribose 1-methylphosphonate 5-triphosphate. ATP + Methylphosphonate <=> alpha-D-Ribose 1-methylphosphonate 5-triphosphate + Adenine (R10185, EC 2.7.8.37). Catalysed by alpha-D-ribose 1-methylphosphonate 5-triphosphate synthase subunit PhnL: phnL (C2L65_26640); alpha-D-ribose 1-methylphosphonate 5-triphosphate synthase subunit PhnI: C2L65_26625; alpha-D-ribose 1-methylphosphonate 5-triphosphate synthase subunit PhnH: C2L65_26620; alpha-D-ribose 1-methylphosphonate 5-triphosphate synthase subunit PhnG: phnG (C2L65_26615).
- alpha-D-Ribose 1-methylphosphonate 5-triphosphate => alpha-D-Ribose 1-methylphosphonate 5-phosphate. alpha-D-Ribose 1-methylphosphonate 5-triphosphate + H2O <=> alpha-D-Ribose 1-methylphosphonate 5-phosphate + Diphosphate (R10186, EC 3.6.1.63). Catalysed by alpha-D-ribose 1-methylphosphonate 5-triphosphate diphosphatase: C2L65_26645.
- alpha-D-Ribose 1-methylphosphonate 5-phosphate => Methane + alpha-D-Ribose 1,2-cyclic phosphate 5-phosphate. alpha-D-Ribose 1-methylphosphonate 5-phosphate + S-Adenosyl-L-methionine + Reduced acceptor <=> alpha-D-Ribose 1,2-cyclic phosphate 5-phosphate + Methane + L-Methionine + 5'-Deoxyadenosine + Acceptor (R10204, EC 4.7.1.1). Catalysed by alpha-D-ribose 1-methylphosphonate 5-phosphate C-P lyase: C2L65_26630.
- 2-Aminoethylphosphonate => Phosphonoacetaldehyde. 2-Aminoethylphosphonate + Pyruvate <=> Phosphonoacetaldehyde + L-Alanine (R04152, EC 2.6.1.37). Catalysed by 2-aminoethylphosphonate-pyruvate transaminase: C2L65_20740, C2L65_27410, C2L65_30180.

Compounds on the reference map, across all species
Pyruvate; Acetate; Glycine; Formate; Phosphoenolpyruvate; Acetaldehyde; D-Ribose 5-phosphate; D-Ribose 1,5-bisphosphate; Methane; 3-Phosphonopyruvate; Phosphonoacetaldehyde; 2-Aminoethylphosphonate; L-Phosphinothricin; 2-Amino-3-phosphonopropanoate; CMP-2-aminoethylphosphonate; CMP-N-trimethyl-2-aminoethylphosphonate; Diacylglyceryl-2-aminoethylphosphonate; Diacylglyceryl-N-trimethyl-2-aminoethylphosphonate; Lipophosphonoglycan; (2-Amino-1-hydroxyethyl)phosphonate; N-Monomethyl-2-aminoethylphosphonate; N-Dimethyl-2-aminoethylphosphonate; Ceramide 2-aminoethylphosphonate; Phosphonoacetate; Ciliatocholate; 1-Carboxyvinyl carboxyphosphonate; 3-(Hydrohydroxyphosphoryl)pyruvate; 2-Hydroxyethylphosphonate; Hydroxymethylphosphonate; Phosphonoformate; Bialaphos; N-Trimethyl-2-aminoethylphosphonate; Rhizocticin B; 2-Oxo-4-phosphonobutanoate; FR 900098; Formylphosphonate; Rhizocticin A; Phosphonoformyl-CMP; 2-Phosphinomethylmalate; Deamino-alpha-keto-demethylphosphinothricin; N-Acetyldemethylphosphinothricin; N-Acetyldemethylphosphinothricin tripeptide; N-Acetylbialaphos; N-Acetylphosphinothricin; Rhizocticin C; Rhizocticin D; Demethylphosphinothricin; Methylphosphonate; alpha-D-Ribose 1-methylphosphonate 5-triphosphate; alpha-D-Ribose 1-methylphosphonate 5-phosphate; alpha-D-Ribose 1,2-cyclic phosphate 5-phosphate; D-Ribose 2,5-bisphosphate; 3-Phosphinomethylmalate; 2-Acetamidoethylphosphonate; N-Ethylacetamide; (R)-2-(Phosphonomethyl)malate; (1R)-(2-Amino-1-hydroxyethyl)phosphonate; (1S)-(2-Amino-1-hydroxyethyl)phosphonate

The pathway described above: Phosphonate and phosphinate metabolism - Paraburkholderia terrae
KEGG pathway pter00440
Class: Metabolism > Metabolism of other amino acids

Natural products containing carbon-phosphorous bonds, so-called C-P compounds, are derivatives of phosphonate and phosphinate with substitution of alkyl group for hydrogen of phosphorus-hydrogen bonds. C-P compounds have been found in many organisms, but only protists and bacteria, mostly Actinobacteria, have biosynthetic capacity. A common reaction in the biosynthetic pathway is C-P bond forming reaction from phosphoenolpyruvate (PEP) to phosphonopyruvate (PnPy) catalyzed by PEP phosphomutase. 2-Aminoethylphosphonate (AEP) is the most abundant C-P compound in the natural world. AEP derivatives include phosphonoprotein, phosphonoglycan, and phosphonolipid. Other known C-P compounds are bioactive substances used in medicine (antibiotics) and agriculture (herbicide) such as fosfomycin, FR-33289, rhizocticin, and bialaphos.

Related pathways
- Glycolysis / Gluconeogenesis; Pentose phosphate pathway; Glycine, serine and threonine metabolism
